MapMan bin: Amino acid metabolism > degradation > branched-chain amino acid > branched-chain aminotransferase (BCAT)
Species: Actinidia chinensis
Database: MapMan bin assignment (PLAZA 5.0)
Identifier: 4.2.7.1
Parent bin: Amino acid metabolism > degradation > branched-chain amino acid

Genes assigned to this bin (5):
Actinidia04062, Actinidia10237, Actinidia19282, Actinidia36412, Actinidia11954
